Protein homeostasis > ubiquitin-proteasome system > ubiquitin-fold protein deconjugation > RUB deconjugation > COP9 signalosome complex > component CSN6
Pisum sativum, MapMan bin assignment (PLAZA 5.0)

Identifier: 19.2.3.3.1.6
Parent bin: Protein homeostasis > ubiquitin-proteasome system > ubiquitin-fold protein deconjugation > RUB deconjugation > COP9 signalosome complex

Genes assigned to this bin (1):
- Psat5g231040
